Organism: Lichenibacterium minor. Proteins placed by automatic annotation (unreviewed entries).

Member: anhydro-N-acetylmuramic acid kinase (EC 2.7.1.170). Genes: anmK (D3273_12635, A0A4Q2U749)
  1,6-anhydro-N-acetyl-beta-muramate + ATP + H2O = N-acetyl-D-muramate 6-phosphate + ADP + H(+) [RHEA:24952]

Pathway: 1,6-anhydro-N-acetylmuramate degradation (amino-sugar metabolism) in Lichenibacterium minor.
